Organism: Spongiactinospora rosea. Proteins placed by automatic annotation (unreviewed entries).

Sub-pathway: dimethylallyl diphosphate from (2E)-4-hydroxy-3-methylbutenyl diphosphate
Step 1 of 1: 4-hydroxy-3-methylbut-2-enyl diphosphate reductase (EC 1.17.7.4). Genes: ispH (DP939_19125, A0A366LYH6)
  isopentenyl diphosphate + 2 oxidized [2Fe-2S]-[ferredoxin] + H2O = (2E)-4-hydroxy-3-methylbut-2-enyl diphosphate + 2 reduced [2Fe-2S]-[ferredoxin] + 2 H(+) [RHEA:24488]
  dimethylallyl diphosphate + 2 oxidized [2Fe-2S]-[ferredoxin] + H2O = (2E)-4-hydroxy-3-methylbut-2-enyl diphosphate + 2 reduced [2Fe-2S]-[ferredoxin] + 2 H(+) [RHEA:24825]
Step 1 of 1: 4-hydroxy-3-methylbut-2-enyl diphosphate reductase (EC 1.17.7.4). Genes: ispH (DP939_40260, A0A366LMW0)
  dimethylallyl diphosphate + 2 oxidized [2Fe-2S]-[ferredoxin] + H2O = (2E)-4-hydroxy-3-methylbut-2-enyl diphosphate + 2 reduced [2Fe-2S]-[ferredoxin] + 2 H(+) [RHEA:24825]
  isopentenyl diphosphate + 2 oxidized [2Fe-2S]-[ferredoxin] + H2O = (2E)-4-hydroxy-3-methylbut-2-enyl diphosphate + 2 reduced [2Fe-2S]-[ferredoxin] + 2 H(+) [RHEA:24488]

Sub-pathway: dimethylallyl diphosphate from isopentenyl diphosphate
Step 1 of 1: isopentenyl-diphosphate Delta-isomerase (EC 5.3.3.2). Genes: idi (DP939_34340, A0A366LQ44)
  isopentenyl diphosphate = dimethylallyl diphosphate [RHEA:23284]

Pathway: dimethylallyl diphosphate biosynthesis (isoprenoid biosynthesis) in Spongiactinospora rosea.
